A KEGG organism pathway
Organism: Teredinibacter turnerae (Prokaryotes > Bacteria > other Gammaproteobacteria > Teredinibacter)
The steps and any description are KEGG's general ones. This genome's genes are matched to them by orthology.

Reactions
* Palmitoyl-CoA => Hexadecanoic acid. Palmitoyl-CoA + H2O <=> CoA + Hexadecanoic acid (R01274, EC 3.1.2.2, 3.1.2.20, 3.1.2.-). Catalysed by acyl-CoA thioesterase I: TERTU_1706; acyl-CoA thioesterase II: TERTU_2134; acyl-CoA thioesterase: TERTU_4589.
* Stearoyl-CoA => Oleoyl-CoA. Stearoyl-CoA + 2 Ferrocytochrome b5 + Oxygen + 2 H+ <=> Oleoyl-CoA + 2 Ferricytochrome b5 + 2 H2O (R02222, EC 1.14.19.1). Catalysed by stearoyl-CoA desaturase (Delta-9 desaturase): TERTU_2256, TERTU_2254.
* Palmitoyl-CoA => Palmitoleoyl-CoA. Palmitoyl-CoA + 2 Ferrocytochrome b5 + Oxygen + 2 H+ <=> Palmitoleoyl-CoA + 2 Ferricytochrome b5 + 2 H2O (R12173, EC 1.14.19.1). Catalysed by stearoyl-CoA desaturase (Delta-9 desaturase): TERTU_2256, TERTU_2254.

This pathway is Biosynthesis of unsaturated fatty acids - Teredinibacter turnerae.
KEGG pathway ttu01040
Class: Metabolism > Lipid metabolism
